Riboflavin biosynthesis in Paenibacillus taihuensis

Class: Cofactor biosynthesis. Proteins placed by automatic annotation (unreviewed entries).

Sub-pathway: 2-hydroxy-3-oxobutyl phosphate from D-ribulose 5-phosphate
Step 1 of 1: 3,4-dihydroxy-2-butanone-4-phosphate synthase (EC 4.1.99.12); GTP cyclohydrolase II (EC 3.5.4.25). Genes: ribBA (A8990_10115, A0A3D9SNS3)
  D-ribulose 5-phosphate = (2S)-2-hydroxy-3-oxobutyl phosphate + formate + H(+) [RHEA:18457]
  GTP + 4 H2O = 2,5-diamino-6-hydroxy-4-(5-phosphoribosylamino)-pyrimidine + formate + 2 phosphate + 3 H(+) [RHEA:23704]

Sub-pathway: 5-amino-6-(D-ribitylamino)uracil from GTP
Step 1 of 4: GTP cyclohydrolase II (EC 3.5.4.25). Genes: A8990_105105 (A0A3D9SKD6)
  GTP + 4 H2O = 2,5-diamino-6-hydroxy-4-(5-phosphoribosylamino)-pyrimidine + formate + 2 phosphate + 3 H(+) [RHEA:23704]
Step 2 of 4: diaminohydroxyphosphoribosylaminopyrimidine deaminase (EC 3.5.4.26); 5-amino-6-(5-phosphoribosylamino)uracil reductase (EC 1.1.1.193). Genes: A8990_10113 (A0A3D9SEA6)
  2,5-diamino-6-hydroxy-4-(5-phosphoribosylamino)-pyrimidine + H2O + H(+) = 5-amino-6-(5-phospho-D-ribosylamino)uracil + NH4(+) [RHEA:21868]
  5-amino-6-(5-phospho-D-ribitylamino)uracil + NADP(+) = 5-amino-6-(5-phospho-D-ribosylamino)uracil + NADPH + H(+) [RHEA:17845]

Sub-pathway: riboflavin from 2-hydroxy-3-oxobutyl phosphate and 5-amino-6-(D-ribitylamino)uracil
Step 1 of 2: 6,7-dimethyl-8-ribityllumazine synthase (EC 2.5.1.78). Genes: ribH (A8990_10116, A0A3D9SMQ5)
  (2S)-2-hydroxy-3-oxobutyl phosphate + 5-amino-6-(D-ribitylamino)uracil = 6,7-dimethyl-8-(1-D-ribityl)lumazine + phosphate + 2 H2O + H(+) [RHEA:26152]
